Elizabethkingia anophelis 2008N07-201
=====================================

Carbohydrate-active enzymes of this genome, by CAZy family (locus or protein name [GenBank protein]).
Taxonomy ID: 1117645
Lineage: cellular organisms; Bacteria; Pseudomonadati; FCB group; Bacteroidota/Chlorobiota group; Bacteroidota; Flavobacteriia; Flavobacteriales; Weeksellaceae; Elizabethkingia
Glycoside Hydrolases (GH) in 67 proteins; GlycosylTransferases (GT) in 41 proteins; Polysaccharide Lyases (PL) in 4 proteins; Carbohydrate Esterases (CE) in 3 proteins; Carbohydrate-Binding Modules (CBM) in 11 proteins

GH1 (1): KUF67_02825 [UKY94261.1]
GH2 (4): KUF67_07310 [UKY95518.1]; KUF67_06605 [UKY94954.1]; KUF67_02135 [UKY94132.1]; KUF67_15440 [UKY95577.1]
GH3 (5): KUF67_05590 (BglX) [UKY94771.1]; KUF67_06290 [UKY94895.1]; KUF67_15020 [UKY92962.1]; KUF67_04880 [UKY94643.1]; KUF67_02905 [UKY94276.1]
GH5+CBM6 (1): KUF67_01220 (fragment) [UKY95471.1]
GH13 (2): KUF67_15560 [UKY93065.1]; KUF67_06690 [UKY94970.1]
GH16 (1): KUF67_16755 [UKY93290.1]
GH18 (5): KUF67_13105 [UKY92609.1]; KUF67_16295 [UKY93205.1]; KUF67_06630 [UKY94959.1]; KUF67_04610 [UKY94589.1]; KUF67_13110 [UKY92610.1]
GH18+CE4+GT2 (1): KUF67_01005 [UKY93927.1]
GH19 (1): KUF67_12745 [UKY92547.1]
GH20 (3): KUF67_17185 [UKY93373.1]; KUF67_10840 [UKY92193.1]; KUF67_15395 [UKY93034.1]
GH20+CBM32 (1): KUF67_01385 [UKY93990.1]
GH23 (1): KUF67_16630 [UKY95583.1]
GH25 (1): KUF67_12385 [UKY92479.1]
GH27 (2): KUF67_16330 [UKY93212.1]; KUF67_10640 [UKY92155.1]
GH29 (6): KUF67_18925 [UKY93694.1]; KUF67_02130 [UKY94131.1]; KUF67_02910 [UKY94277.1]; KUF67_05790 [UKY94808.1]; KUF67_09525 [UKY91950.1]; KUF67_15450 [UKY93044.1]
GH29+CBM32 (1): KUF67_03005 [UKY94294.1]
GH31+CBM32 (1): KUF67_18155 [UKY93555.1]
GH35 (2): KUF67_07130 [UKY95045.1]; KUF67_06615 [UKY94956.1]
GH36 (1): KUF67_16360 [UKY95581.1]
GH37 (1): KUF67_01720 [UKY94052.1]
GH43 (1): KUF67_10645 [UKY92156.1]
GH43+CBM32 (1): KUF67_18450 [UKY93609.1]
GH63 (1): KUF67_18020 [UKY93528.1]
GH65 (1): KUF67_01775 [UKY94062.1]
GH73 (1): KUF67_02085 [UKY94123.1]
GH73+CBM50+CBM50 (1): KUF67_12650 [UKY92531.1]
GH88 (1): KUF67_16380 [UKY93221.1]
GH89 (1): KUF67_06215 [UKY94881.1]
GH92 (3): KUF67_11605 [UKY92332.1]; KUF67_17845 [UKY93496.1]; KUF67_06235 [UKY94885.1]
GH95 (2): KUF67_06570 [UKY94947.1]; KUF67_13255 [UKY92639.1]
GH97 (2): KUF67_08040 [UKY95208.1]; KUF67_18025 [UKY93529.1]
GH109 (1): KUF67_01940 [UKY94094.1]
GH123 (1): KUF67_15380 [UKY93031.1]
GH125 (1): KUF67_17890 [UKY93505.1]
GH130 (2): KUF67_00075 [UKY93748.1]; KUF67_00525 [UKY93837.1]
GH144 (1): KUF67_05595 [UKY94772.1]
GH154 (1): KUF67_15660 [UKY93085.1]
GH171 (1): KUF67_14575 [UKY92882.1]
GHnc (1): KUF67_06970 [UKY95015.1]
GT1 (1): KUF67_11280 [UKY92277.1]
GT2 (13): KUF67_05500 [UKY94756.1]; KUF67_02700 [UKY94238.1]; KUF67_10895 [UKY92204.1]; KUF67_05355 [UKY94728.1]; KUF67_03830 [UKY94446.1]; KUF67_05465 [UKY94749.1]; KUF67_05495 [UKY94755.1]; KUF67_02190 [UKY94142.1]; KUF67_10860 [UKY92197.1]; KUF67_10405 [UKY92113.1]; KUF67_18680 [UKY93649.1]; KUF67_16355 [UKY93217.1]; KUF67_17950 [UKY93516.1]
GT4 (7): KUF67_05490 [UKY94754.1]; KUF67_06295 (BshA) [UKY94896.1]; KUF67_05440 [UKY94744.1]; KUF67_05455 [UKY94747.1]; KUF67_05450 [UKY94746.1]; KUF67_02015 [UKY94109.1]; KUF67_18690 [UKY93651.1]
GT5 (2): KUF67_17905 [UKY93507.1]; KUF67_05200 (fragment) [UKY94699.1]
GT8 (2): KUF67_05475 [UKY94751.1]; KUF67_05485 [UKY94753.1]
GT14 (2): KUF67_05480 [UKY94752.1]; KUF67_05470 [UKY94750.1]
GT19 (1): KUF67_11140 (LpxB) [UKY92249.1]
GT28 (1): KUF67_09955 (MurG) [UKY92033.1]
GT30 (1): KUF67_11000 [UKY95549.1]
GT32 (1): KUF67_04045 [UKY94486.1]
GT35 (1): KUF67_15360 (GlgP) [UKY93027.1]
GT51 (2): KUF67_08815 [UKY95359.1]; KUF67_02455 (MtgA) [UKY94194.1]
GT119 (2): KUF67_09245 (RodA) [UKY95437.1]; KUF67_09950 [UKY92032.1]
GT129 (1): KUF67_05460 [UKY94748.1]
GTnc (3): KUF67_04845 [UKY94636.1]; KUF67_05365 [UKY94730.1]; KUF67_10870 [UKY92199.1]
PL8 (2): KUF67_04695 [UKY94606.1]; KUF67_04690 [UKY94605.1]
PL27 (1): KUF67_16065 [UKY93162.1]
PL35 (1): KUF67_04680 [UKY94603.1]
CE11 (1): KUF67_03225 [UKY94334.1]
CE14 (1): KUF67_11050 (Bshb1) [UKY92233.1]
CBM13 (1): KUF67_17495 [UKY93429.1]
CBM20+CBM20+GH77 (1): KUF67_11270 [UKY92275.1]
CBM32 (1): KUF67_17105 [UKY93358.1]
CBM48+GH13 (1): KUF67_17900 (GlgB) [UKY95594.1]
CBM50+CBM50+CBM50+CBM50 (1): KUF67_07930 [UKY95189.1]